Cell wall organisation > Casparian strip formation
Ceratophyllum demersum, MapMan bin assignment (PLAZA 5.0)

Identifier: 21.10
Parent bin: Cell wall organisation
Child terms with annotated genes: Cell wall organisation > Casparian strip formation > regulatory protein (MYB36) (1); Cell wall organisation > Casparian strip formation > lignin polymerization scaffold protein (CASP) (2)

Cell wall organisation > Casparian strip formation > regulatory protein (MYB36) (1):
CDE04G0449

Cell wall organisation > Casparian strip formation > lignin polymerization scaffold protein (CASP) (2):
- CDE06G0644
- CDE08G1184
